superpathway of adenosine nucleotides de novo biosynthesis I

Organism: Phyllostachys edulis
Source: MosobambooCyc enzyme list, placed on PMN pathways by enzyme name (computationally predicted pathway/genome database)

Identifier: PWY-7229
Pathway class: Purine Nucleotide De Novo Biosynthesis
Sub-pathways: adenosine ribonucleotides de novo biosynthesis
Linked pathways: L-aspartate -> L-aspartate biosynthesis; IMP -> Inosine-5'-phosphate Biosynthesis
Evidence in the reference record: computational

Summary (from the reference record of this pathway):
The first purine nucleotide that is synthesized de novo is IMP (IMP). IMP is converted to adenylo-succinate by the enzyme adenylosuccinate synthetase, and the latter is converted to the first adenosine nucleotide, AMP (AMP), by the action of adenylosuccinate lyase. AMP is phosphorylated to ADP and subsequently to ATP. While the first phosphorylation is catalyzed by the dedicated enzyme adenylate kinase, reactions that convert ADP to ATP are numerous and found in multiple pathways, including fueling pathways such as anaerobic respiration, TCA-aerobic respiration, fermentation, and glycolysis. However, a major source for this conversion is the ATP synthase complex, which is membrane bound and utilizes the proton gradient across membranes to phosphorylate ADP. This is the reaction depicted in this pathway. ADP can also be converted to the deoxy form dADP (dADP) by the enzyme nucleoside diphosphate reductase. Once formed, dADP can be phosphorylated into the DNA building block dATP by the broad substrate range enzyme nucleoside diphosphate kinase. In bacterial systems genetic studies indicate that the majority of de novo purine biosynthetic genes are unlinked but may act as a single unit of regulation controlled by the `purR' repressor protein [PMID 2404765].

Reactions in order:
[adenosine ribonucleotides de novo biosynthesis]
1. L-aspartate + IMP + GTP => adenylosuccinate + phosphate + GDP + 2 H+ (EC 6.3.4.4; ADENYLOSUCCINATE-SYNTHASE-RXN)
   enzyme: adenylosuccinate synthetase, encoded by PH02Gene27885, PH02Gene33721, PH02Gene23041
2. adenylosuccinate => AMP + fumarate (EC 4.3.2.2; AMPSYN-RXN)
   enzyme: adenylosuccinate lyase, encoded by PH02Gene07763, PH02Gene40659, PH02Gene49362, PH02Gene19691
3. ATP + AMP <=> 2 ADP (EC 2.7.4.3; ADENYL-KIN-RXN)
   enzyme: adenylate kinase, encoded by PH02Gene20524, PH02Gene20525, PH02Gene44408, PH02Gene18850, PH02Gene38636, PH02Gene05869, PH02Gene07407, PH02Gene30024, PH02Gene12313, PH02Gene14360, PH02Gene24700, PH02Gene46875, PH02Gene45761, PH02Gene31541, PH02Gene16139, PH02Gene30056, PH02Gene24622, PH02Gene32574, PH02Gene20602, PH02Gene00355, PH02Gene46257, PH02Gene50920, PH02Gene49465
[adenosine deoxyribonucleotides de novo biosynthesis I]
4. ADP + a reduced thioredoxin => dADP + an oxidized thioredoxin + H2O (EC 1.17.4.1; ADPREDUCT-RXN)
5. ATP + dADP => ADP + dATP (EC 2.7.4.6; DADPKIN-RXN)
   no enzyme is linked to this step in the database

Genes (30): PH02Gene27885, PH02Gene33721, PH02Gene23041, PH02Gene07763, PH02Gene40659, PH02Gene49362, PH02Gene19691, PH02Gene20524, PH02Gene20525, PH02Gene44408, PH02Gene18850, PH02Gene38636, PH02Gene05869, PH02Gene07407, PH02Gene30024, PH02Gene12313, PH02Gene14360, PH02Gene24700, PH02Gene46875, PH02Gene45761, PH02Gene31541, PH02Gene16139, PH02Gene30056, PH02Gene24622, PH02Gene32574, PH02Gene20602, PH02Gene00355, PH02Gene46257, PH02Gene50920, PH02Gene49465
